N(7)-methylguanine-tRNA biosynthesis in Pseudomonas jessenii

Class: tRNA modification. Proteins placed by automatic annotation (unreviewed entries).

Member: tRNA (guanine(46)-N(7))-methyltransferase (EC 2.1.1.33). Genes: trmB (SAMN04490187_0585, A0A231GB86), trmB (FHG55_19740, A0A5C4KWP2)
  guanosine(46) in tRNA + S-adenosyl-L-methionine = N(7)-methylguanosine(46) in tRNA + S-adenosyl-L-homocysteine [RHEA:42708]
